Cardiolipin biosynthesis

Organism: Brassica rapa
Source: Plant Reactome R-BRA-1119260; GO: cardiolipin biosynthetic process (GO:0032049)

Inferred computationally, by protein orthology, from the curated rice pathway; names of forms and residue numbers follow that pathway's proteins.

Parent pathway: Fatty acid and lipid metabolism

Steps in order:

(1) CDP-DAG synthesis
CTP [cytosol] + PA [cytosol] => CDP-DAG [endoplasmic reticulum membrane] + PPi [cytosol]
Catalyst: Homologues of phosphatidate cytidylyltransferase [endoplasmic reticulum membrane], phosphatidate cytidylyltransferase activity (EC 2.7.7.41)
Where:
  PA = phosphatidate(2-)
  CDP-DAG = CDP-diacylglycerol(2-)
  Homologues of phosphatidate cytidylyltransferase = any of A01p014610.1_BraROA, A09p018400.1_BraROA, A08g503130.1_BraROA, A01p019540.1_BraROA
Follows, from another pathway: Synthesis of phosphatidic acid (in Phospholipid biosynthesis I)
Followed by: step 2
Leads on, in another pathway, to: Synthesis of phosphatidylserine (in Phospholipid biosynthesis I)

(2) CDP-diacylglycerol+glycerol-3-phosphate-->phosphatidylglycerol phosphate+CMP
CDP-DAG [mitochondrial inner membrane] + G3P [mitochondrial matrix] => CMP [mitochondrial matrix] + Phosphatidylglycerol phosphate [mitochondrial inner membrane]
Catalyst: A09p030600.1_BraROA [mitochondrial inner membrane], CDP-diacylglycerol-glycerol-3-phosphate 3-phosphatidyltransferase activity (EC 2.7.8.5)
Where:
  G3P = sn-glycerol 3-phosphate(2-)
  CMP = cytidine 5'-monophosphate(2-)
Followed by: step 3

(3) phosphatidylglycerol-phosphate+H2O-->phosphatidyl-glycerol+phosphate
H2O [mitochondrial matrix] + Phosphatidylglycerol phosphate [mitochondrial inner membrane] => Pi [mitochondrial matrix] + L-1-phosphatidyl-glycerol [mitochondrial inner membrane]
Catalyst: Phosphatidylglycerophosphatase (A07p030550.1_BraROA) [mitochondrial matrix], phosphatidylglycerophosphatase activity (EC 3.1.3.27)
Where:
  L-1-phosphatidyl-glycerol = an L-1-phosphatidyl-glycerol
Followed by: step 4

(4) phosphatidyl-glycerol+CDP-diacylglycerol-->Cardiolipin+CMP
L-1-phosphatidyl-glycerol [mitochondrial inner membrane] + CDP-DAG [mitochondrial inner membrane] => cardiolipin [mitochondrial inner membrane] + CMP [mitochondrial matrix]
Catalyst: Homologues of cardiolipin synthase [mitochondrial inner membrane], cardiolipin synthase activity (EC 2.7.8)
Where:
  Homologues of cardiolipin synthase = any of A07p028540.1_BraROA, A09p060760.1_BraROA, A03p022710.1_BraROA, A04p006040.1_BraROA, A07p014290.1_BraROA

Genes (11): A01p014610.1_BraROA, A01p019540.1_BraROA, A03p022710.1_BraROA, A04p006040.1_BraROA, A07p014290.1_BraROA, A07p028540.1_BraROA, A07p030550.1_BraROA, A08g503130.1_BraROA, A09p018400.1_BraROA, A09p030600.1_BraROA, A09p060760.1_BraROA